Coenzyme A biosynthesis in Vibrio genomosp. F10

Class: Cofactor biosynthesis. Proteins placed by automatic annotation (unreviewed entries).

Sub-pathway: CoA from (R)-pantothenate
Step 3 of 5: phosphopantothenoylcysteine decarboxylase (EC 4.1.1.36); phosphopantothenate--cysteine ligase (CTP) (EC 6.3.2.5). Genes: coaBC (A6E14_01270, A0A1B9R0H5)
  N-[(R)-4-phosphopantothenoyl]-L-cysteine + H(+) = (R)-4'-phosphopantetheine + CO2 [RHEA:16793]
  (R)-4'-phosphopantothenate + L-cysteine + CTP = N-[(R)-4-phosphopantothenoyl]-L-cysteine + CMP + diphosphate + H(+) [RHEA:19397]
Step 4 of 5: pantetheine-phosphate adenylyltransferase (EC 2.7.7.3). Genes: coaD (A6E14_03235, A0A1B9QV54)
  (R)-4'-phosphopantetheine + ATP + H(+) = 3'-dephospho-CoA + diphosphate [RHEA:19801]
Step 5 of 5: dephospho-CoA kinase (EC 2.7.1.24). Genes: coaE (A6E14_03495, A0A1B9QU54)
  3'-dephospho-CoA + ATP = ADP + CoA + H(+) [RHEA:18245]
